One subsystem of AGORA2 Bifidobacterium longum ERR2221409, a genome-scale metabolic model of Bifidobacterium longum ERR2221409, version 2.01: 7 reactions and 10 genes.

1. b-galactosidase, EC 3.2.1.23
   H2O + Lactose => D-Galactose + D-glucose  (cytosol)
   Genes: ERR2221409.contigs.RAST.CDS.1726 or ERR2221409.contigs.RAST.CDS.1939 or ERR2221409.contigs.RAST.CDS.98 or ERR2221409.contigs.RAST.CDS.96 or ERR2221409.contigs.RAST.CDS.1101

2. Galactokinase, EC 2.7.1.6
   ATP + D-Galactose => ADP + D-galactopyranose 1-phosphate + H+  (cytosol)
   Genes: ERR2221409.contigs.RAST.CDS.2023

3. Galactose-1-Phosphate Uridylyltransferase, EC 2.7.7.10, 2.7.7.64
   D-galactopyranose 1-phosphate + H+ + UTP <=> Diphosphate + UDP-D-galactose(2-)  (cytosol)
   Genes: ERR2221409.contigs.RAST.CDS.2024

4. UDPglucose 4-Epimerase, EC 5.1.3.2
   UDPglucose <=> UDP-D-galactose(2-)  (cytosol)
   Genes: ERR2221409.contigs.RAST.CDS.970 or ERR2221409.contigs.RAST.CDS.997

5. UDPglucose-Hexose-1-Phosphate Uridylyltransferase, EC 2.7.7.12
   D-galactopyranose 1-phosphate + UDPglucose <=> D-Glucose 1-phosphate + UDP-D-galactose(2-)  (cytosol)

6. UTP-Glucose-1-Phosphate Uridylyltransferase, EC 2.7.7.9
   D-Glucose 1-phosphate + H+ + UTP <=> Diphosphate + UDPglucose  (cytosol)
   Genes: ERR2221409.contigs.RAST.CDS.409

7. Tagatose-bisphosphate aldolase, EC 4.1.2.40
   D-Tagatose 1,6-biphosphate <=> Dihydroxyacetone phosphate + Glyceraldehyde 3-phosphate  (cytosol)

Genes: ERR2221409.contigs.RAST.CDS.2023, ERR2221409.contigs.RAST.CDS.2024, ERR2221409.contigs.RAST.CDS.409, ERR2221409.contigs.RAST.CDS.1726, ERR2221409.contigs.RAST.CDS.1939, ERR2221409.contigs.RAST.CDS.98, ERR2221409.contigs.RAST.CDS.96, ERR2221409.contigs.RAST.CDS.1101, ERR2221409.contigs.RAST.CDS.970, ERR2221409.contigs.RAST.CDS.997

Subsystem: Galactose metabolism